Protoporphyrin-IX biosynthesis in Kangiella sediminilitoris

Class: Porphyrin-containing compound metabolism. Proteins placed by automatic annotation (unreviewed entries).

Sub-pathway: 5-aminolevulinate from L-glutamyl-tRNA(Glu)
Step 1 of 2: glutamyl-tRNA reductase (EC 1.2.1.70). Genes: hemA (KS2013_1812, A0A1B3BCI7)
  (S)-4-amino-5-oxopentanoate + tRNA(Glu) + NADP(+) = L-glutamyl-tRNA(Glu) + NADPH + H(+) [RHEA:12344]
Step 2 of 2: glutamate-1-semialdehyde 2,1-aminomutase (EC 5.4.3.8). Genes: hemL (KS2013_2029, A0A1B3BD24)
  (S)-4-amino-5-oxopentanoate = 5-aminolevulinate [RHEA:14265]

Sub-pathway: coproporphyrinogen-III from 5-aminolevulinate
Step 1 of 4: porphobilinogen synthase (EC 4.2.1.24). Genes: KS2013_2297 (A0A1B3BDV9)
  2 5-aminolevulinate = porphobilinogen + 2 H2O + H(+) [RHEA:24064]
Step 2 of 4: hydroxymethylbilane synthase (EC 2.5.1.61). Genes: hemC (KS2013_104, A0A1B3B7S0)
  4 porphobilinogen + H2O = hydroxymethylbilane + 4 NH4(+) [RHEA:13185]
Step 3 of 4: uroporphyrinogen-III synthase (EC 4.2.1.75). Genes: KS2013_103 (A0A1B3B7R9)
  hydroxymethylbilane = uroporphyrinogen III + H2O [RHEA:18965]
Step 4 of 4: uroporphyrinogen decarboxylase (EC 4.1.1.37). Genes: hemE (KS2013_372, A0A1B3B8I0)
  uroporphyrinogen III + 4 H(+) = coproporphyrinogen III + 4 CO2 [RHEA:19865]

Sub-pathway: protoporphyrinogen-IX from coproporphyrinogen-III (AdoMet route)
Step 1 of 1: coproporphyrinogen dehydrogenase (EC 1.3.98.3). Genes: KS2013_1886 (A0A1B3BCV1)
  coproporphyrinogen III + 2 S-adenosyl-L-methionine = protoporphyrinogen IX + 2 5'-deoxyadenosine + 2 L-methionine + 2 CO2 [RHEA:15425]

Sub-pathway: protoporphyrinogen-IX from coproporphyrinogen-III (O2 route)
Step 1 of 1: coproporphyrinogen oxidase (EC 1.3.3.3). Genes: hemF (KS2013_2298, A0A1B3BDW0)
  coproporphyrinogen III + O2 + 2 H(+) = protoporphyrinogen IX + 2 CO2 + 2 H2O [RHEA:18257]

Sub-pathway: protoporphyrin-IX from protoporphyrinogen-IX
Step 1 of 1. Genes: KS2013_2019 (A0A1B3BD14)
  protoporphyrinogen IX + 3 A = protoporphyrin IX + 3 AH2 [RHEA:62000]
